Pathway: Mycolic acid biosynthesis - Amycolatopsis bartoniae
KEGG pathway abar00074
Organism: Amycolatopsis bartoniae (Prokaryotes > Bacteria > Actinomycetota > Amycolatopsis)
Derived from the reference map by orthology, which does not show that the pathway is active here.
Class: Metabolism > Lipid metabolism

Mycolic acids are alpha-alkyl, beta-hydroxy long-chain fatty acids, which are essential components of the cell walls of mycobacteria and related bacteria such as Nocardia and Rhodococcus. The structures of mycolic acids are composed of a meromycolic chain and an alpha-branch. Functional groups and carbon chain lengths vary depending on the genus, species and strain levels of bacteria. Corynebacteria also synthesize mycolic acids, called corynomycolic acids, which are shorter and less modified than mycobacterial mycolic acids. In mycobacteria, the biosynthetic pathway starts with de novo synthesis and elongation of fatty acids by FAS I and FAS II, respectively. FAS II products undergo further elongation, desaturation and modification to produce meromycolic acids, while carboxylation of very-long-chain acyl-CoA further elongated by FAS I yields carboxyacyl-CoA (alpha-branch). Mycolic beta-ketoester formed by condensation of the activated meromycolic chain and the carboxylated acyl chain, upon reduction, leads to the mature mycolate, TMM (trehalose monomycolate). Mycolyltransferase (Ag85) then catalyzes the transfer of a mycolate from TMM to the cell wall arabinogalactan and to other TMMs to form mAGP and TDM (trehalose dimycolate), respectively.

Reactions
* Acetyl-CoA => Malonyl-CoA. ATP + Acetyl-CoA + HCO3- <=> ADP + Orthophosphate + Malonyl-CoA (R00742, EC 6.4.1.2). Catalysed by acetyl-CoA/propionyl-CoA/long-chain acyl-CoA carboxylase, biotin carboxylase, biotin carboxyl carrier protein: AMYBAR_000838.
* Malonyl-CoA + Acyl-carrier protein => Malonyl-[acyl-carrier protein]. Malonyl-CoA + Acyl-carrier protein <=> CoA + Malonyl-[acyl-carrier protein] (R01626, EC 2.3.1.39). Catalysed by [acyl-carrier-protein] S-malonyltransferase: AMYBAR_005935.
* Long-chain trans-2-enoyl-[acyl-carrier protein] => Long-chain acyl-[acyl-carrier protein]. Long-chain acyl-[acyl-carrier protein] + NAD+ <=> Long-chain trans-2-enoyl-[acyl-carrier protein] + NADH + H+ (R13261, EC 1.3.1.118). Catalysed by meromycolic acid enoyl-[acyl-carrier protein] reductase: fabI (AMYBAR_002847).
* Very-long-chain trans-2-enoyl-[acyl-carrier protein] => Very-long-chain acyl-[acyl-carrier protein]. Very-long-chain acyl-[acyl-carrier protein] + NAD+ <=> Very-long-chain trans-2-enoyl-[acyl-carrier protein] + NADH + H+ (R13265, EC 1.3.1.118). Catalysed by meromycolic acid enoyl-[acyl-carrier protein] reductase: fabI.
* Ultra-long-chain mono-unsaturated trans-2-enoyl-[acyl-carrier protein] => Ultra-long-chain mono-unsaturated acyl-[acyl-carrier protein]. Ultra-long-chain mono-unsaturated acyl-[acyl-carrier protein] + NAD+ <=> Ultra-long-chain mono-unsaturated trans-2-enoyl-[acyl-carrier protein] + NADH + H+ (R13269, EC 1.3.1.118). Catalysed by meromycolic acid enoyl-[acyl-carrier protein] reductase: fabI.
* Ultra-long-chain di-unsaturated trans-2-enoyl-[acyl-carrier protein] => Ultra-long-chain di-unsaturated acyl-[acyl-carrier protein]. Ultra-long-chain di-unsaturated acyl-[acyl-carrier protein] + NAD+ <=> Ultra-long-chain di-unsaturated trans-2-enoyl-[acyl-carrier protein] + NADH + H+ (R13273, EC 1.3.1.118). Catalysed by meromycolic acid enoyl-[acyl-carrier protein] reductase: fabI.
* Very-long-chain acyl-CoA => Very-long-chain alpha-carboxyacyl-CoA. ATP + Very-long-chain acyl-CoA + HCO3- <=> ADP + Orthophosphate + Very-long-chain alpha-carboxyacyl-CoA (R13256, EC 6.4.1.-). Catalysed by acetyl-CoA/propionyl-CoA/long-chain acyl-CoA carboxylase, biotin carboxylase, biotin carboxyl carrier protein: AMYBAR_000838; propionyl-CoA/long-chain acyl-CoA carboxylase carboxyl transferase subunit: AMYBAR_000850; acyl-CoA carboxylase epsilon subunit: AMYBAR_000849.
* Apo-[acyl-carrier protein] => Acyl-carrier protein. CoA + Apo-[acyl-carrier protein] <=> Adenosine 3',5'-bisphosphate + Acyl-carrier protein (R01625, EC 2.7.8.7). Catalysed by holo-[acyl-carrier protein] synthase: AMYBAR_004955.

Other genes on the map
* AMYBAR_000674: acyl carrier protein [K02078]
* AMYBAR_004957: acyl carrier protein [K02078]
* AMYBAR_005937: acyl carrier protein [K02078]
